Pathway: Polyketide sugar unit biosynthesis - Methylobacterium radiodurans
KEGG pathway meti00523
Organism: Methylobacterium radiodurans (Prokaryotes > Bacteria > Alphaproteobacteria > Methylobacterium)
The steps and any description are KEGG's general ones. This genome's genes are matched to them by orthology.
Class: Metabolism > Metabolism of terpenoids and polyketides

dTDP-L-Rha biosynthesis, Glc-1P => dTDP-L-Rha (module M00793, complete in this genome):
Step 1: D-Glucose 1-phosphate => dTDP-glucose. dTTP + D-Glucose 1-phosphate <=> Diphosphate + dTDP-glucose (R02328, EC 2.7.7.24). Catalysed by glucose-1-phosphate thymidylyltransferase: rfbA (DK427_10550).
Step 2: dTDP-glucose => dTDP-4-oxo-6-deoxy-D-glucose. dTDP-glucose <=> dTDP-4-oxo-6-deoxy-D-glucose + H2O (R06513, EC 4.2.1.46). Catalysed by dTDP-glucose 4,6-dehydratase: rfbB (DK427_10540).
Step 3: dTDP-4-oxo-6-deoxy-D-glucose <=> dTDP-4-dehydro-beta-L-rhamnose (R06514, EC 5.1.3.13). Catalysed by dTDP-4-dehydrorhamnose 3,5-epimerase: DK427_00595, rfbC (DK427_10535).
Step 4: dTDP-4-dehydro-beta-L-rhamnose => dTDP-L-rhamnose. dTDP-L-rhamnose + NADP+ <=> dTDP-4-dehydro-beta-L-rhamnose + NADPH + H+ (R02777, EC 1.1.1.133). Catalysed by dTDP-4-dehydrorhamnose reductase: DK427_16660, rfbD (DK427_10545).

Further reactions:
dTDP-6-deoxy-beta-L-talose <=> dTDP-L-rhamnose (R10279, EC 5.1.3.25). Catalysed by dTDP-L-rhamnose 4-epimerase: DK427_15055.

Modules complete in this genome:
dTDP-L-Rha biosynthesis, Glc-1P => dTDP-L-Rha (M00793)
